Carbohydrate-active enzymes of one genome, by CAZy family (locus or protein name [GenBank protein]).
Glycoside Hydrolases (GH) in 47 proteins; GlycosylTransferases (GT) in 30 proteins; Carbohydrate Esterases (CE) in 4 proteins; Auxiliary Activitys (AA) in 1 proteins; Carbohydrate-Binding Modules (CBM) in 22 proteins

GH1
  PYU98_09910 [WED78499.1]
  PYU98_02775 [WED77209.1]
GH2
  PYU98_22340 [WED76570.1]
  PYU98_00630 (EbgA) [WED76828.1]
GH9
  PYU98_16960 [WED75600.1]
GH13
  PYU98_02810 (TreC) [WED77216.1]
  PYU98_20780 [WED76292.1]
  PYU98_11095 [WED78711.1]
  PYU98_06180 [WED77816.1]
  PYU98_17370 [WED75671.1]
GH18+CBM5+CBM5
  PYU98_05465 [WED77690.1]
  PYU98_05475 [WED77692.1]
GH18+CBM5+CBM73
  PYU98_22890 [WED76670.1]
GH19+CBM5
  PYU98_11725 [WED74646.1]
GH20
  PYU98_07950 [WED78143.1]
  PYU98_16970 [WED75602.1]
GH23
  PYU98_08085 [WED78167.1]
  PYU98_15255 [WED78907.1]
  PYU98_21570 [WED76432.1]
  PYU98_13625 (MltF) [WED74993.1]
  PYU98_03520 (MltC) [WED77341.1]
  PYU98_18970 [WED75968.1]
GH23+CBM50+CBM50+CBM50
  PYU98_15065 [WED75255.1]
GH32
  PYU98_07575 [WED78073.1]
GH36
  PYU98_11965 [WED74689.1]
  PYU98_05005 [WED77609.1]
GH38
  PYU98_12660 (MngB) [WED74820.1]
GH73
  PYU98_08355 (FlgJ) [WED78218.1]
  PYU98_05415 [WED77680.1]
GH77
  PYU98_04175 (MalQ) [WED77455.1]
GH84
  PYU98_07725 [WED78100.1]
GH92
  PYU98_02115 [WED77100.1]
GH102
  PYU98_11060 (MltA) [WED78704.1]
GH103
  PYU98_05735 (MltB) [WED77733.1]
  PYU98_08000 (MltB) [WED78152.1]
GHnc
  PYU98_25435 [WED79290.1]
  PYU98_20020 [WED76149.1]
  PYU98_24010 [WED79017.1]
  PYU98_11545 (MltG) [WED78791.1]
GT1
  PYU98_19510 [WED76065.1]
GT2
  PYU98_03355 (PgaC) [WED77309.1]
  PYU98_07480 [WED78056.1]
  PYU98_00440 [WED76797.1]
  PYU98_24750 [WED79363.1]
  PYU98_03085 [WED77265.1]
  PYU98_17355 [WED75668.1]
GT4
  PYU98_22570 [WED76613.1]
GT4+CE4
  PYU98_22580 [WED76615.1]
GT5
  PYU98_03195 (GlgA) [WED77277.1]
GT9
  PYU98_00445 (WaaF) [WED76798.1]
  PYU98_22555 [WED76610.1]
  PYU98_00200 [WED76756.1]
  PYU98_00435 [WED76796.1]
GT19
  PYU98_17655 (LpxB) [WED75724.1]
GT25
  PYU98_22565 [WED76612.1]
GT28
  PYU98_01980 (MurG) [WED77076.1]
GT30
  PYU98_00450 (WaaA) [WED76799.1]
GT35
  PYU98_09945 [WED78505.1]
GT51
  PYU98_04335 (MrcB) [WED77486.1]
  PYU98_08780 (PbpC) [WED78294.1]
  PYU98_06070 [WED77794.1]
  PYU98_10625 (MtgA) [WED78623.1]
GT104
  PYU98_05910 (EarP) [WED77767.1]
GT107+GT107
  PYU98_24725 [WED79358.1]
GT119
  PYU98_05740 (RodA) [WED77734.1]
  PYU98_01975 (FtsW) [WED77075.1]
GT121
  PYU98_22575 [WED76614.1]
GTnc
  PYU98_17365 [WED75670.1]
  PYU98_08860 [WED78308.1]
CE4+GH153
  PYU98_03345 (PgaB) [WED77307.1]
CE9
  PYU98_07935 (NagA) [WED78140.1]
CE11
  PYU98_02005 (LpxC) [WED77081.1]
AA10+CBM73
  PYU98_03320 (GbpA) [WED77302.1]
CBM5+GH19+CBM73
  PYU98_05480 [WED77693.1]
CBM34+GH13
  PYU98_22300 (MalZ) [WED76562.1]
CBM41+CBM48+GH13
  PYU98_03425 (PulA) [WED77323.1]
CBM48+GH13
  PYU98_04165 (GlgX) [WED77453.1]
  PYU98_04170 (GlgB) [WED77454.1]
  PYU98_10220 (GlgX) [WED78560.1]
CBM50
  PYU98_00945 [WED76890.1]
CBM50+CBM50
  PYU98_19235 [WED76013.1]
  PYU98_04675 [WED77550.1]
CBM73
  PYU98_22895 [WED76671.1]
CBM73+GH18+CBM5
  PYU98_05515 [WED78831.1]
CBMnc
  PYU98_00160 [WED76750.1]

Name of this entry: Aeromonas allosaccharophila K520.